SEC14L3
Organism: Homo sapiens
Evidence: text mining, prediction, high-throughput screens or automatic expansion of pathway diagrams; not curated as such by hand
Identifier: Q9UDX4
Protein name: SEC14-like protein 3

Text-mined or predicted regulation:
Transcription factors without a cited paper, each regulates transcription of SEC14L3: CEBPA, ESR1 [PAZAR, DoRothEA confidence D]

Intercellular roles and location: intracellular